Nitrate reduction (denitrification) in Motiliproteus coralliicola

Class: Nitrogen metabolism. Proteins placed by automatic annotation (unreviewed entries).

Sub-pathway: dinitrogen from nitrate
Step 4 of 4: nitrous-oxide reductase (EC 1.7.2.4). Genes: nosZ (DV711_16610, A0A369WC58)
  N2 + 2 Fe(III)-[cytochrome c] + H2O = nitrous oxide + 2 Fe(II)-[cytochrome c] + 2 H(+) [RHEA:43108]
